A KEGG organism pathway
Organism: Sulfurimicrobium lacus skT11 (Prokaryotes > Bacteria > Betaproteobacteria > Sulfurimicrobium)
Genes are placed on KEGG's reference pathway by orthology. The organism may not use every step.
Only part of this genome's gene assignments is listed here.

Genes
htpG (SKTS_11480): molecular chaperone HtpG [K04079]

The pathway described above: Protein processing in endoplasmic reticulum - Sulfurimicrobium lacus skT11
KEGG pathway slac04141
Class: Genetic Information Processing > Folding, sorting and degradation
